Organism: Oryza sativa ssp. indica
Source: MapMan bin assignment (PLAZA 5.0)

Genes assigned to this bin (1):
- OsR498G0408871700.01

MapMan bin: External stimuli response > temperature > heat response > monogalactosyldiacylglycerol lipase (HIL1)
Identifier: 26.4.2.2
Parent bin: External stimuli response > temperature > heat response
